# Cobalamin transport and metabolism - Pseudomonas lijiangensis
KEGG pathway plij04980
Organism: Pseudomonas lijiangensis (Prokaryotes > Bacteria > other Gammaproteobacteria > Pseudomonas)
Genes are placed on KEGG's reference pathway by orthology. The organism may not use every step.
Class: Organismal Systems > Digestive system

## Interactions and regulation (reference wiring, genes placed by orthology)
* Key: -> activation, -| inhibition, => induced expression, =| repressed expression, --- binding, -+- dissociation, ..> indirect effect, -/- lost interaction, ... state change.
* KQP88_19855 [MMAB] -> Cob(II)alamin (binding/association)

## Genes
* KQP88_19855: cob(I)yrinic acid a,c-diamide adenosyltransferase [K00798; EC 2.5.1.17]
* metH (KQP88_10780): methionine synthase [K00548; EC 2.1.1.13]
